A KEGG organism pathway
Organism: Nocardiopsis dassonvillei (Prokaryotes > Bacteria > Actinomycetota > Nocardiopsis)
The steps and any description are KEGG's general ones. This genome's genes are matched to them by orthology.

[Genes]
- Ndas_3780: Peptidylprolyl isomerase [K03767; EC 5.2.1.8]
- Ndas_5243: Peptidylprolyl isomerase [K03767; EC 5.2.1.8]

The pathway described above: Viral life cycle - HIV-1 - Nocardiopsis dassonvillei
KEGG pathway nda03250
Class: Genetic Information Processing > Information processing in viruses
